# Sulfur relay system - Caldivirga maquilingensis
KEGG pathway cma04122
Organism: Caldivirga maquilingensis (Prokaryotes > Archaea > Thermoproteota > Caldivirga)
Derived from the reference map by orthology, which does not show that the pathway is active here.
Class: Genetic Information Processing > Folding, sorting and degradation

Ubiquitin and ubiquitin-like proteins (Ubls) are signalling messengers that control many cellular functions, such as cell proliferation, apoptosis, and DNA repair. It is suggested that Ub-protein modification evolved from prokaryotic sulfurtransfer systems. Molybdenum cofactor (Moco) and thiamin are sulfur-containing cofactors whose biosynthesis includes a key sulfur transfer step that uses unique sulfur carrier proteins, MoaD and ThiS. Ubiquitin, MoaD, and ThiS are all structurally related proteins whose C-termini are activated through adenylation by homologous E1-like enzymes. s2T biosynthesis may share similar chemistry with Moco and thiamin synthesis. In Saccharomyces cerevisiae, Urm1 and Uba4 function as part of a ubl protein conjugation system, though they have sequence homology to bacterial sulfur-transfer enzymes and the ability to function in sulfur transfer.

Interactions and regulation (reference wiring, genes placed by orthology):
  Cmaq_0246 [moaD]/Cmaq_1069 [moaD] binds Cmaq_1867 [moeB].

Genes:
  Cmaq_0591: Rhodanese domain protein [K01011; EC 2.8.1.1, 2.8.1.2]
  Cmaq_0587: Rhodanese domain protein [K01011; EC 2.8.1.1, 2.8.1.2]
  Cmaq_0775: SirA family protein [K04085; EC 2.8.1.-]
  Cmaq_0485: SirA family protein [K04085; EC 2.8.1.-]
  Cmaq_1669: putative molybdenum cofactor biosynthesis protein A [K03639; EC 4.1.99.22]
  Cmaq_0246: MoaD family protein [K03636]
  Cmaq_1069: thiamineS protein [K03636]
  Cmaq_1867: UBA/THIF-type NAD/FAD binding protein [K21029; EC 2.7.7.80]
  Cmaq_0106: molybdopterin cofactor biosynthesis MoaC region [K03637; EC 4.6.1.17]
  Cmaq_1734: molybdenum cofactor synthesis domain [K03638; EC 2.7.7.75]
  Cmaq_0014: thiamine biosynthesis/tRNA modification protein ThiI [K03151; EC 2.8.1.4]
